Heparan sulfate biosynthesis in Atta cephalotes

Class: Glycan metabolism. Proteins placed by automatic annotation (unreviewed entries).

Member: protein xylosyltransferase (EC 2.4.2.26). Genes: 105619481 (A0A158NFT2)
  L-seryl-[protein] + UDP-alpha-D-xylose = 3-O-(beta-D-xylosyl)-L-seryl-[protein] + UDP + H(+) [RHEA:50192]
Other members. Genes: 105621000 (A0A158NK09)
